EMBL GEMs Streptomyces scabiei 87 22: Valine, leucine, and isoleucine metabolism
Organism: Streptomyces scabiei 87 22
21 reactions and 25 genes.
The model file names no subsystems; reactions are grouped by the subsystem or pathway that their identifiers have in BiGG, VMH, KEGG or MetaCyc, so a group may be only a fragment of its pathway.

- H2O + (S)-3-Hydroxyisobutyryl-CoA → Coenzyme A + H+ + 3-Hydroxy-2-methylpropanoate in the cytosol. 3-hydroxyisobutyryl-CoA hydrolase (EC 3.1.2.4), encoded by ACSCB3_RS00690 [WP_013006315_1].
- Nicotinamide adenine dinucleotide + 3-Hydroxy-2-methylpropanoate → H+ + Nicotinamide adenine dinucleotide - reduced + (S)-Methylmalonate semialdehyde in the cytosol. 3-hydroxyisobutyrate dehydrogenase (EC 1.1.1.35), no gene assigned.
- H+ + 2 Pyruvate → (S)-2-Acetolactate + CO2 in the cytosol. Acetolactate synthase (EC 2.2.1.6), encoded by WP_013006276.1 or (WP_012999518.1 and ilvN [WP_013000492_1]) or (ilvN [WP_013000492_1] and ACSCB3_RS07665 [WP_037724143_1]) or (ilvN [WP_013000492_1] and ACSCB3_RS31730 [WP_086022940_1]).
- (R)-2,3-Dihydroxy-3-methylbutanoate + Nicotinamide adenine dinucleotide phosphate ⇌ (S)-2-Acetolactate + H+ + Nicotinamide adenine dinucleotide phosphate - reduced in the cytosol. Ketol-acid reductoisomerase (2,3-dihydroxy-3-methylbutanoate) (EC 1.1.1.86), encoded by ilvC [WP_013000491_1].
- O2 + 2 Isobutyryl-CoA → 2 H2O + 2 2-Methylprop-2-enoyl-CoA in the cytosol. Acyl CoA dehydrogenase  isobutyryl CoA (EC 1.3.99.2), encoded by ACSCB3_RS07645 [WP_012999284_1] or WP_041669731.1.
- (R)-2,3-Dihydroxy-3-methylbutanoate → 3-Methyl-2-oxobutanoate + H2O in the cytosol. Dihydroxy-acid dehydratase (2,3-dihydroxy-3-methylbutanoate) (EC 4.2.1.9), encoded by ilvD [WP_013001632_1] or WP_013006211.1 or araD [WP_037728182_1].
- 3-Methyl-2-oxobutanoate + Acetyl-CoA + H2O → 3-Carboxy-3-hydroxy-4-methylpentanoate + Coenzyme A + H+ in the cytosol. 2-isopropylmalate synthase (EC 2.3.3.13), encoded by cimA [WP_013000473_1] or leuA [WP_013003767_1].
- 2-Isopropylmaleate + H2O ⇌ 3-Carboxy-3-hydroxy-4-methylpentanoate in the cytosol. 2-isopropylmalate hydratase (EC 4.2.1.33), encoded by leuD [WP_013000450_1] and leuC [WP_013000451_1].
- H2O + Nicotinamide adenine dinucleotide + L-Valine ⇌ 3-Methyl-2-oxobutanoate + H+ + Nicotinamide adenine dinucleotide - reduced + Ammonium in the cytosol. Valine dehydrogenase (EC 1.4.1.23, 1.4.1.9), encoded by ACSCB3_RS21435 [WP_013002431_1].
- 2-Oxoglutarate + L-Valine ⇌ 3-Methyl-2-oxobutanoate + L-Glutamate in the cytosol. Valine transaminase (EC 2.6.1.6), encoded by WP_012998160.1 or ACSCB3_RS31790 [WP_013000480_1] or WP_013004976.1.
- 2-Oxoglutarate + L-Isoleucine ⇌ (S)-3-Methyl-2-oxopentanoate + L-Glutamate in the cytosol. Isoleucine transaminase (EC 2.6.1.42), encoded by WP_012998160.1 or ACSCB3_RS31790 [WP_013000480_1] or WP_013004976.1.
- 2-Oxoglutarate + L-Leucine ⇌ 4-Methyl-2-oxopentanoate + L-Glutamate in the cytosol. Leucine transaminase (EC 2.6.1.67), encoded by ACSCB3_RS31790 [WP_013000480_1] or WP_013004976.1.
- 4-Methyl-2-oxopentanoate + L-Glutamate → 2-Oxoglutarate + L-Leucine in the cytosol. Leucine transaminase (irreversible) (EC 2.6.1.67), encoded by WP_012998160.1.
- H2O + L-Leucine + Nicotinamide adenine dinucleotide ⇌ 4-Methyl-2-oxopentanoate + H+ + Nicotinamide adenine dinucleotide - reduced + Ammonium in the cytosol. L leucine dehydrogenase (EC 1.4.1.9), encoded by ACSCB3_RS21435 [WP_013002431_1].
- 3-Carboxy-2-hydroxy-4-methylpentanoate + Nicotinamide adenine dinucleotide → 3-Carboxy-4-methyl-2-oxopentanoate + H+ + Nicotinamide adenine dinucleotide - reduced in the cytosol. 3-isopropylmalate dehydrogenase (EC 1.1.1.85), encoded by ACSCB3_RS31785 [WP_037724733_1] or WP_078580027.1.
- 3-Carboxy-4-methyl-2-oxopentanoate + H+ → 4-Methyl-2-oxopentanoate + CO2 in the cytosol. 2-Oxo-4-methyl-3-carboxypentanoate decarboxylation (EC 1.1.1.85), spontaneous (no gene).
- 3-Carboxy-2-hydroxy-4-methylpentanoate ⇌ 2-Isopropylmaleate + H2O in the cytosol. 3-isopropylmalate dehydratase (EC 4.2.1.33), encoded by leuD [WP_013000450_1] and leuC [WP_013000451_1].
- L-Threonine → 2-Oxobutanoate + Ammonium in the cytosol. L-threonine deaminase (EC 4.3.1.19), encoded by ilvA [WP_037723708_1] or ACSCB3_RS39985 [WP_037726688_1] or WP_037729044.1.
- 2-Oxobutanoate + H+ + Pyruvate → (S)-2-Aceto-2-hydroxybutanoate + CO2 in the cytosol. 2-aceto-2-hydroxybutanoate synthase (EC 2.2.1.6), no gene assigned.
- (S)-2-Aceto-2-hydroxybutanoate + H+ + Nicotinamide adenine dinucleotide phosphate - reduced ⇌ (R)-2,3-Dihydroxy-3-methylpentanoate + Nicotinamide adenine dinucleotide phosphate in the cytosol. Ketol-acid reductoisomerase (2-Acetolactate) (EC 1.1.1.86), encoded by ilvC [WP_013000491_1].
- (R)-2,3-Dihydroxy-3-methylpentanoate → (S)-3-Methyl-2-oxopentanoate + H2O in the cytosol. Dihydroxy-acid dehydratase (2,3-dihydroxy-3-methylpentanoate) (EC 4.2.1.9), encoded by ilvD [WP_013001632_1] or WP_013006211.1 or araD [WP_037728182_1].

Genes: ACSCB3_RS00690, WP_013006276.1, WP_012999518.1, ilvN, ACSCB3_RS07665, ACSCB3_RS31730, ACSCB3_RS07645, WP_041669731.1, ilvD, WP_013006211.1, araD, WP_012998160.1, ACSCB3_RS31790, WP_013004976.1, ACSCB3_RS31785, WP_078580027.1, leuD, leuC, cimA, leuA, ilvC, ACSCB3_RS21435, ilvA, ACSCB3_RS39985, WP_037729044.1